Organism: Nakaseomyces glabratus CBS 138. Proteins placed by automatic annotation (unreviewed entries).

Member: 2-methoxy-6-polyprenyl-1,4-benzoquinol methylase (EC 2.1.1.201). Genes: COQ5 (CAGL0J06710g, Q6FP47)
  a 2-methoxy-6-(all-trans-polyprenyl)benzene-1,4-diol + S-adenosyl-L-methionine = a 5-methoxy-2-methyl-3-(all-trans-polyprenyl)benzene-1,4-diol + S-adenosyl-L-homocysteine + H(+) [RHEA:28286]
Member: 3-demethylubiquinol 3-O-methyltransferase (EC 2.1.1.64); polyprenyldihydroxybenzoate methyltransferase (EC 2.1.1.114). Genes: COQ3 (CAGL0I07601g, Q6FQB5)
  a 3-demethylubiquinol + S-adenosyl-L-methionine = a ubiquinol + S-adenosyl-L-homocysteine + H(+) [RHEA:44380]
  a 3-demethylubiquinone + S-adenosyl-L-methionine = a ubiquinone + S-adenosyl-L-homocysteine [RHEA:81215]
  a 3,4-dihydroxy-5-(all-trans-polyprenyl)benzoate + S-adenosyl-L-methionine = a 4-hydroxy-3-methoxy-5-(all-trans-polyprenyl)benzoate + S-adenosyl-L-homocysteine + H(+) [RHEA:44452]
Member: 4-hydroxybenzoate polyprenyltransferase (EC 2.5.1.39). Genes: COQ2 (CAGL0C03652g, Q6FWQ8)
  an all-trans-polyprenyl diphosphate + 4-hydroxybenzoate = a 4-hydroxy-3-(all-trans-polyprenyl)benzoate + diphosphate [RHEA:44504]
Member: 3-demethoxyubiquinol 3-hydroxylase (EC 1.14.99.60). Genes: COQ7 (CAGL0K10274g, Q6FM78)
  a 5-methoxy-2-methyl-3-(all-trans-polyprenyl)benzene-1,4-diol + AH2 + O2 = a 3-demethylubiquinol + A + H2O [RHEA:50908]
Member: 4-hydroxy-3-polyprenylbenzoate 5-hydroxylase (EC 1.14.15.45); 2-methoxy-6-polyprenylphenol 4-hydroxylase (EC 1.14.15.46). Genes: COQ6 (CAGL0F08239g, Q6FTW7)
  a 4-hydroxy-3-(all-trans-polyprenyl)benzoate + 2 reduced [2Fe-2S]-[ferredoxin] + O2 + 2 H(+) = a 3,4-dihydroxy-5-(all-trans-polyprenyl)benzoate + 2 oxidized [2Fe-2S]-[ferredoxin] + H2O [RHEA:81195]
  a 2-methoxy-6-(all-trans-polyprenyl)phenol + 2 reduced [2Fe-2S]-[ferredoxin] + O2 + 2 H(+) = a 2-methoxy-6-(all-trans-polyprenyl)benzene-1,4-diol + 2 oxidized [2Fe-2S]-[ferredoxin] + H2O [RHEA:81183]
Other members. Genes: CAGL0A03949g (Q6FY97)

Pathway: ubiquinone biosynthesis (cofactor biosynthesis) in Nakaseomyces glabratus CBS 138.
